Cell wall biosynthesis in Micrococcus luteus RIT305
Subsystem of AGORA2 Micrococcus luteus RIT305, a genome-scale metabolic model of Micrococcus luteus RIT305, version 2.01. It holds 36 reactions and 14 genes.
Reactions are grouped by the subsystem they have in other AGORA2 strains.

1. CDP-glycerol polyglycerophosphate glycerophosphotransferase
   N-Acetyl-beta-D-mannosaminyl-1,4-N-acetyl-D- glucosaminyldiphosphoundecaprenol + 45 CDPglycerol ⇌ 45 CMP + 45 H+ + Prenol-45n teichoic acid  (cytoplasm)

2. D-alanine-polyphosphoribitol ligase
   45 D-alanine + 45 ATP + Prenol-45n teichoic acid → 45 AMP + 45 H2O + 45 Diphosphate + Prenol-45n teichoic acid-alanine substituted  (cytoplasm)

3. Teichoic acid D-alanine substituted export
   Peptidoglycan polymer (n-1 subunits) + Prenol-45n teichoic acid-alanine substituted ⇌ glycerol teichoic acid (n=45), linked, D-ala substituted + Undecaprenyl phosphate  (cytoplasm)
   Genes: unknown gene and Micrococcus_luteus_RIT305__.RAST.CDS.250

4. UDP-N-acetylglucosamine:undecaprenylphosphate N-acetylglucosamine -1-phosphate transferase, EC 2.7.8.33
   UDP-N-acetyl-alpha-D-glucosamine(2-) + Undecaprenyl phosphate → UMP + Undecaprenyl diphospho N-acetyl-glucosamine  (cytoplasm)
   Genes: Micrococcus_luteus_RIT305__.RAST.CDS.722

5. Minor teichoic acid synthesis (n=30)
   H2O + 30 UDP-N-acetyl-D-galactosamine(2-) + 30 UDPglucose ⇌ minor teichoic acid (acetylgalactosamine glucose phosphate, n=30) + 30 UDP + 30 UMP  (cytoplasm)

6. phospho-N-acetylmuramoyl-pentapeptide-transferase (gamma-glutamate), EC 2.7.8.13
   UDP-N-acetylmuramoyl-L-alanyl-gamma-D-glutamyl-L-lysyl-D-alanyl-D-alanine + Undecaprenyl phosphate → Undecaprenyl-diphospho-N-acetylmuramoyl-L-alanyl-gamma-D-glutamyl-L-lysyl-D-alanyl-D-alanine + UMP  (cytoplasm)
   Genes: Micrococcus_luteus_RIT305__.RAST.CDS.2365

7. UDP-N-acetylglucosamine-N-acetylmuramyl-(pentapeptide)pyrophosphoryl-undecaprenol N-acetylglucosamine transferase, EC 2.4.1.227
   Undecaprenyl-diphospho-N-acetylmuramoyl-L-alanyl-gamma-D-glutamyl-L-lysyl-D-alanyl-D-alanine + UDP-N-acetyl-alpha-D-glucosamine(2-) → H+ + Undecaprenyl-diphospho-N-acetylmuramoyl-(N-acetylglucosamine)-L-alanyl-gamma-D-glutamyl-L-lysyl-D-alanyl-D-alanine + UDP  (cytoplasm)
   Genes: Micrococcus_luteus_RIT305__.RAST.CDS.1256

8. glutamine synthetase (uaaGgla), EC 6.3.1.2
   ATP + Ammonium + Undecaprenyl-diphospho-N-acetylmuramoyl-(N-acetylglucosamine)-L-alanyl-gamma-D-glutamyl-L-lysyl-D-alanyl-D-alanine → ADP + H+ + phosphate + Undecaprenyl-diphospho-N-acetylmuramoyl-(N-acetylglucosamine)-L-alanyl-D-isoglutaminyl-L-lysyl-D-alanyl-D-alanine  (cytoplasm)
   Genes: Micrococcus_luteus_RIT305__.RAST.CDS.1276 or Micrococcus_luteus_RIT305__.RAST.CDS.1273

9. phospho-N-acetylmuramoyl-pentapeptide-transferase (meso-2,6-diaminopimelate), EC 2.7.8.13
   Undecaprenyl phosphate + UDP-N-acetylmuramoyl-L-alanyl-D-glutamyl-meso-2,6-diaminopimeloyl-D-alanyl-D-alanine → Undecaprenyl-diphospho-N-acetylmuramoyl-L-alanyl-D-glutamyl-meso-2,6-diaminopimeloyl-D-alanyl-D-alanine + UMP  (cytoplasm)
   Genes: Micrococcus_luteus_RIT305__.RAST.CDS.2365

10. UDP-N-acetylglucosamine-N-acetylmuramyl-(pentapeptide)pyrophosphoryl-undecaprenol N-acetylglucosamine transferase, EC 2.4.1.227
   UDP-N-acetyl-alpha-D-glucosamine(2-) + Undecaprenyl-diphospho-N-acetylmuramoyl-L-alanyl-D-glutamyl-meso-2,6-diaminopimeloyl-D-alanyl-D-alanine → H+ + Undecaprenyl-diphospho-N-acetylmuramoyl-(N-acetylglucosamine)-L-ala-D-glu-meso-2,6-diaminopimeloyl-D-ala-D-ala + UDP  (cytoplasm)
   Genes: Micrococcus_luteus_RIT305__.RAST.CDS.1256

11. glutamine synthetase (uaagmda), EC 6.3.1.2
   ATP + Ammonium + Undecaprenyl-diphospho-N-acetylmuramoyl-(N-acetylglucosamine)-L-ala-D-glu-meso-2,6-diaminopimeloyl-D-ala-D-ala → ADP + H+ + phosphate + Undecaprenyl-diphospho-N-acetylmuramoyl-(N-acetylglucosamine)-L-alanyl-D-glutaminyl-meso-2,6-diaminopimeloyl-D-alanyl-D-alanine  (cytoplasm)
   Genes: Micrococcus_luteus_RIT305__.RAST.CDS.1276 or Micrococcus_luteus_RIT305__.RAST.CDS.1273

12. Peptidoglycan subunit synthesis
   Peptidoglycan polymer (n-1 subunits) + H+ + Undecaprenyl-diphospho-N-acetylmuramoyl-(N-acetylglucosamine)-L-ala-D-glu-meso-2,6-diaminopimeloyl-D-ala-D-ala → Peptidoglycan polymer (n subunits) + CO2 + Undecaprenyl diphosphate  (cytoplasm)
   Genes: Micrococcus_luteus_RIT305__.RAST.CDS.765

13. undecaprenyl-diphosphatase, EC 3.6.1.27
   H2O + Undecaprenyl diphosphate → H+ + phosphate + Undecaprenyl phosphate  (cytoplasm)
   Genes: Micrococcus_luteus_RIT305__.RAST.CDS.2267

14. Teichoic acid glucose substituted export
   Peptidoglycan polymer (n-1 subunits) + Prenol-45n teichoic acid-glucose substituted ⇌ glycerol teichoic acid (n=45), linked, glucose substituted + Undecaprenyl phosphate  (cytoplasm)
   Genes: Micrococcus_luteus_RIT305__.RAST.CDS.250 and unknown gene

15. Teichoic acid unsubstituted export
   Peptidoglycan polymer (n-1 subunits) + Prenol-45n teichoic acid ⇌ glycerol teichoic acid (n=45), linked, unsubstituted + Undecaprenyl phosphate  (cytoplasm)
   Genes: Micrococcus_luteus_RIT305__.RAST.CDS.250 and unknown gene

16. Polyglycerol-phosphate alpha-glucosyltransferase
   Prenol-45n teichoic acid + 45 UDPglucose ⇌ 45 H+ + Prenol-45n teichoic acid-glucose substituted + 45 UDP  (cytoplasm)

17. glucosamine-1-phosphate N-acetyltransferase, EC 2.3.1.157
   Acetyl-CoA + D-Glucosamine 1-phosphate → N-Acetyl-D-glucosamine 1-phosphate + CoA + H+  (cytoplasm)
   Genes: Micrococcus_luteus_RIT305__.RAST.CDS.2397 and Micrococcus_luteus_RIT305__.RAST.CDS.2397

18. glutamine synthetase (uaaAgld), EC 6.3.1.2
   ATP + Ammonium + Undecaprenyl-diphospho-N-acetylmuramoyl-(N-acetylglucosamine)-L-alanyl-D-glutamyl-L-lysyl-D-alanyl-D-alanine → ADP + H+ + phosphate + Undecaprenyl-diphospho-N-acetylmuramoyl-(N-acetylglucosamine)-L-alanyl-D-glutaminyl-L-lysyl-D-alanyl-D-alanine  (cytoplasm)
   Genes: Micrococcus_luteus_RIT305__.RAST.CDS.1276 or Micrococcus_luteus_RIT305__.RAST.CDS.1273

19. phosphoglucosamine mutase, EC 5.4.2.10
   D-Glucosamine 1-phosphate ⇌ D-Glucosamine 6-phosphate  (cytoplasm)
   Genes: Micrococcus_luteus_RIT305__.RAST.CDS.1255

20. DTDP-4-Dehydrorhamnose 3, 5-Epimerase, EC 5.1.3.13
   dTDP-4-dehydro-6-deoxy-alpha-D-glucose(2-) → dTDP-4-dehydro-6-deoxy-L-mannose(2-)  (cytoplasm)
   Genes: Micrococcus_luteus_RIT305__.RAST.CDS.1324

21. myristoyl-lipoteichoic acid synthesis (n=24), linked, N-acetylglucosamine substituted, EC 2.7.8.-
   Myristoyllipoteichoic acid (n=24), linked, unsubstituted + 24 UDP-N-acetyl-alpha-D-glucosamine(2-) ⇌ 24 H+ + Myristoyllipoteichoic acid (n=24), linked, N-acetyl-D-glucosamine + 24 UDP  (cytoplasm)
   Genes: Micrococcus_luteus_RIT305__.RAST.CDS.722

22. palmitoyl-lipoteichoic acid synthesis (n=24), linked, N-acetylglucosamine substituted, EC 2.7.8.-
   Palmitoyllipoteichoic acid (n=24), linked, unsubstituted + 24 UDP-N-acetyl-alpha-D-glucosamine(2-) ⇌ 24 H+ + Palmitoyllipoteichoic acid (n=24), linked, N-acetyl-D-glucosamine + 24 UDP  (cytoplasm)
   Genes: Micrococcus_luteus_RIT305__.RAST.CDS.722

23. stearoyl-lipoteichoic acid synthesis (n=24), linked, N-acetylglucosamine substituted, EC 2.7.8.-
   Stearoyllipoteichoic acid (n=24), linked, unsubstituted + 24 UDP-N-acetyl-alpha-D-glucosamine(2-) ⇌ 24 H+ + Stearoyllipoteichoic acid (n=24), linked, N-acetyl-D-glucosamine + 24 UDP  (cytoplasm)
   Genes: Micrococcus_luteus_RIT305__.RAST.CDS.722

24. anteisopentadecanoyl-lipoteichoic acid synthesis (n=24), linked, N-acetylglucosamine substituted, EC 2.7.8.-
   Anteisopentadecanoyllipoteichoic acid (n=24), linked, unsubstituted + 24 UDP-N-acetyl-alpha-D-glucosamine(2-) ⇌ Anteisopentadecanoyllipoteichoic acid (n=24), linked, N-acetyl-D-glucosamine + 24 H+ + 24 UDP  (cytoplasm)
   Genes: Micrococcus_luteus_RIT305__.RAST.CDS.722

25. anteisoheptadecanoyl-lipoteichoic acid synthesis (n=24), linked, N-acetylglucosamine substituted, EC 2.7.8.-
   Anteisoheptadecanoyllipoteichoic acid (n=24), linked, unsubstituted + 24 UDP-N-acetyl-alpha-D-glucosamine(2-) ⇌ Anteisoheptadecanoyllipoteichoic acid (n=24), linked, N-acetyl-D-glucosamine + 24 H+ + 24 UDP  (cytoplasm)
   Genes: Micrococcus_luteus_RIT305__.RAST.CDS.722

26. isotetradecanoyl-lipoteichoic acid synthesis (n=24), linked, N-acetylglucosamine substituted, EC 2.7.8.-
   Isotetradecanoyllipoteichoic acid (n=24), linked, unsubstituted + 24 UDP-N-acetyl-alpha-D-glucosamine(2-) ⇌ 24 H+ + Isotetradecanoyllipoteichoic acid (n=24), linked, N-acetyl-D-glucosamine + 24 UDP  (cytoplasm)
   Genes: Micrococcus_luteus_RIT305__.RAST.CDS.722

27. isopentadecanoyl-lipoteichoic acid synthesis (n=24), linked, N-acetylglucosamine substituted, EC 2.7.8.-
   Isopentadecanoyllipoteichoic acid (n=24), linked, unsubstituted + 24 UDP-N-acetyl-alpha-D-glucosamine(2-) ⇌ 24 H+ + Isopentadecanoyllipoteichoic acid (n=24), linked, N-acetyl-D-glucosamine + 24 UDP  (cytoplasm)
   Genes: Micrococcus_luteus_RIT305__.RAST.CDS.722

28. isohexadecanoyl-lipoteichoic acid synthesis (n=24), linked, N-acetylglucosamine substituted, EC 2.7.8.-
   Isohexadecanoyllipoteichoic acid (n=24), linked, unsubstituted + 24 UDP-N-acetyl-alpha-D-glucosamine(2-) ⇌ 24 H+ + Isohexadecanoyllipoteichoic acid (n=24), linked, N-acetyl-D-glucosamine + 24 UDP  (cytoplasm)
   Genes: Micrococcus_luteus_RIT305__.RAST.CDS.722

29. isoheptadecanoyl-lipoteichoic acid synthesis (n=24), linked, N-acetylglucosamine substituted, EC 2.7.8.-
   Isoheptadecanoyllipoteichoic acid (n=24), linked, unsubstituted + 24 UDP-N-acetyl-alpha-D-glucosamine(2-) ⇌ 24 H+ + Isoheptadecanoyllipoteichoic acid (n=24), linked, N-acetyl-D-glucosamine + 24 UDP  (cytoplasm)
   Genes: Micrococcus_luteus_RIT305__.RAST.CDS.722

30. UDP-N-acetylenolpyruvoylglucosamine reductase, EC 1.1.1.158
   H+ + NADPH + UDP-N-acetyl-3-O-(1-carboxyvinyl)-D-glucosamine → NADP+ + UDP-N-acetylmuramate  (cytoplasm)
   Genes: Micrococcus_luteus_RIT305__.RAST.CDS.366

31. UDP-N-acetylmuramoyl-L-alanine synthetase, EC 6.3.2.8
   L-alanine + ATP + UDP-N-acetylmuramate → ADP + H+ + phosphate + UDP-N-acetylmuramoyl-L-alanine  (cytoplasm)
   Genes: Micrococcus_luteus_RIT305__.RAST.CDS.1257

32. UDP-N-acetylmuramoyl-L-alanyl-D-glutamate synthetase, EC 6.3.2.9
   ATP + D-Glutamate + UDP-N-acetylmuramoyl-L-alanine → ADP + H+ + phosphate + UDP-N-acetylmuramoyl-L-alanyl-D-glutamate  (cytoplasm)
   Genes: Micrococcus_luteus_RIT305__.RAST.CDS.2366

33. UDP-N-acetylmuramoyl-L-alanyl-D-glutamyl-meso-2,6-diaminopimelate synthetase, EC 6.3.2.13
   meso-2,6-Diaminoheptanedioate + ATP + UDP-N-acetylmuramoyl-L-alanyl-D-glutamate → ADP + H+ + phosphate + UDP-N-acetylmuramoyl-L-alanyl-D-gamma-glutamyl-meso-2,6-diaminopimelate  (cytoplasm)

34. UDP-N-acetylmuramoyl-L-alanyl-D-glutamyl-meso-2,6-diaminopimeloyl-D-alanyl-D-alanine synthetase, EC 6.3.2.15
   D-Alanyl-D-alanine + ATP + UDP-N-acetylmuramoyl-L-alanyl-D-gamma-glutamyl-meso-2,6-diaminopimelate → ADP + H+ + phosphate + UDP-N-acetylmuramoyl-L-alanyl-D-glutamyl-meso-2,6-diaminopimeloyl-D-alanyl-D-alanine  (cytoplasm)

35. Undecaprenyl diphosphate synthase, EC 2.5.1.31
   Farnesyl diphosphate + 8 Isopentenyl diphosphate → 8 Diphosphate + Undecaprenyl diphosphate  (cytoplasm)

36. URFGTT, EC 2.1.1.-
   2-Octaprenyl-6-methoxy-1,4-benzoquinone + S-Adenosyl-L-methionine → 2-Octaprenyl-3-methyl-6-methoxy-1,4-benzoquinone + S-Adenosyl-L-homocysteine + H+  (cytoplasm)